# Methane metabolism - Constantimarinum furrinae
KEGG pathway alti00680
Organism: Constantimarinum furrinae (Prokaryotes > Bacteria > Bacteroidota > Constantimarinum)
Genes are placed on KEGG's reference pathway by orthology. The organism may not use every step.
Only part of this genome's gene assignments is listed here.
Class: Metabolism > Energy metabolism

Methane is metabolized principally by methanotrophs and methanogens in the global carbon cycle. Methanotrophs consume methane as the only source of carbon, while methanogens produce methane as a metabolic byproduct. Methylotrophs, which are microorganisms that can obtain energy for growth by oxidizing one-carbon compounds, such as methanol and methane, are situated between methanotrophs and methanogens. Methanogens can obtain energy for growth by converting a limited number of substrates to methane under anaerobic conditions. Three types of methanogenic pathways are known: CO2 to methane, methanol to methane, and acetate to methane. Methanogens use 2-mercaptoethanesulfonate (CoM; coenzyme M) as the terminal methyl carrier in methanogenesis and have four enzymes for CoM biosynthesis. Coenzyme B-Coenzyme M heterodisulfide reductase (Hdr), requiring for the final reaction steps of methanogenic pathway, is divided into two types: cytoplasmic HdrABC in most methanogens and membrane-bound HdrED in Methanosarcina species. In methanotrophs and methyltrophs methane is oxidized to form formaldehyde, which is at the diverging point for further oxidation to CO2 for energy source and assimilation for biosynthesis. There are three pathways that convert formaldehyde to C2 or C3 compounds: serine pathway, ribulose monophosphate pathway, and xylulose monophosphate pathway. The first two pathways are found in prokaryotes and the third is found in yeast. As a special case of methylotrophs, various amines can be used as carbon sources in trimethylamine metabolism.

Formaldehyde assimilation, xylulose monophosphate pathway (module M00344, partly present):
Step 1: Formaldehyde => Glycerone. Reaction R01440.
Step 2: Glycerone => Glycerone phosphate. Reaction R01011.
Step 3: Glycerone phosphate <=> D-Fructose 1,6-bisphosphate. D-Fructose 1,6-bisphosphate <=> Glycerone phosphate + D-Glyceraldehyde 3-phosphate (R01068, EC 4.1.2.13). Catalysed by fructose-bisphosphate aldolase, class II: ALE3EI_0321.
Step 4: D-Fructose 1,6-bisphosphate => D-Fructose 6-phosphate. D-Fructose 1,6-bisphosphate + H2O <=> D-Fructose 6-phosphate + Orthophosphate (R00762, EC 3.1.3.11). Catalysed by fructose-1,6-bisphosphatase I: ALE3EI_1085.

Further reactions:
* 2-Phospho-D-glycerate <=> Phosphoenolpyruvate. 2-Phospho-D-glycerate <=> Phosphoenolpyruvate + H2O (R00658, EC 4.2.1.11). Catalysed by enolase 1/2/3: ALE3EI_1504.
* Oxaloacetate => (S)-Malate. (S)-Malate + NAD+ <=> Oxaloacetate + NADH + H+ (R00342, EC 1.1.1.37). Catalysed by malate dehydrogenase: ALE3EI_1553.
* Acetate <=> Acetyl-CoA. ATP + Acetate + CoA <=> AMP + Diphosphate + Acetyl-CoA (R00235, EC 6.2.1.1). Catalysed by acetyl-CoA synthetase: ALE3EI_1061.
* (2R)-3-Sulfolactate => 3-Sulfopyruvate. (2R)-3-Sulfolactate + NAD+ <=> 3-Sulfopyruvate + NADH + H+ (R07136, EC 1.1.1.37). Catalysed by malate dehydrogenase: ALE3EI_1553.
* D-Fructose 6-phosphate => D-Fructose 1,6-bisphosphate. ATP + D-Fructose 6-phosphate <=> ADP + D-Fructose 1,6-bisphosphate (R00756, EC 2.7.1.11). Catalysed by 6-phosphofructokinase 1: ALE3EI_2497.
* 2-Phospho-D-glycerate <=> 3-Phospho-D-glycerate (R01518, EC 5.4.2.11, 5.4.2.12). Catalysed by 2,3-bisphosphoglycerate-dependent phosphoglycerate mutase: ALE3EI_2681; 2,3-bisphosphoglycerate-independent phosphoglycerate mutase: ALE3EI_0286.
* Pyruvate => Phosphoenolpyruvate. ATP + Pyruvate + H2O <=> AMP + Phosphoenolpyruvate + Orthophosphate (R00199, EC 2.7.9.2). Catalysed by pyruvate, water dikinase: ALE3EI_0336.
